Protein lipoylation via endogenous pathway in Promicromonospora sukumoe

Class: Protein modification. Proteins placed by automatic annotation (unreviewed entries).

Sub-pathway: protein N(6)-(lipoyl)lysine from octanoyl-[acyl-carrier-protein]
Step 1 of 2: lipoyl(octanoyl) transferase (EC 2.3.1.181). Genes: lipB (FHX71_003066, A0A7W3JAE3)
  octanoyl-[ACP] + L-lysyl-[protein] = N(6)-octanoyl-L-lysyl-[protein] + holo-[ACP] + H(+) [RHEA:17665]
Step 2 of 2: lipoyl synthase (EC 2.8.1.8). Genes: lipA (FHX71_003067, A0A7W3JAB0)
  [[Fe-S] cluster scaffold protein carrying a second [4Fe-4S](2+) cluster] + N(6)-octanoyl-L-lysyl-[protein] + 2 oxidized [2Fe-2S]-[ferredoxin] + 2 S-adenosyl-L-methionine + 4 H(+) = [[Fe-S] cluster scaffold protein] + N(6)-[(R)-dihydrolipoyl]-L-lysyl-[protein] + 4 Fe(3+) + 2 hydrogen sulfide + 2 5'-deoxyadenosine + 2 L-methionine + 2 reduced [2Fe-2S]-[ferredoxin] [RHEA:16585]
